RNA processing > pre-mRNA splicing > spliceosome assembly and disassembly > RNA helicase activities > RNA helicase (Prp28)
Triticum turgidum, MapMan bin assignment (PLAZA 5.0)

Identifier: 16.2.7.1.3
Parent bin: RNA processing > pre-mRNA splicing > spliceosome assembly and disassembly > RNA helicase activities

Genes assigned to this bin (6):
TRITD6Bv1G194880, TRITD5Bv1G034900, TRITD4Av1G193720, TRITD4Bv1G012690, TRITD6Bv1G194870, TRITD1Av1G220770
